CoA synthesis in Synergistes sp 3 1 syn1
Subsystem of AGORA2 Synergistes sp 3 1 syn1, a genome-scale metabolic model of Synergistes sp 3 1 syn1, version 2.01. It holds 10 reactions and 9 genes.

1. acyl-carrier protein synthase, EC 2.7.8.7
   apoprotein + CoA => acyl carrier protein + H+ + adenosine 3,5-bismonophosphate(4-)  (cytosol)
   Genes: HMPREF1006_RS10390

2. 3-methyl-2-oxobutanoate hydroxymethyltransferase, EC 2.1.2.11
   3-methyl-2-oxobutanoate + H2O + 5,10-Methylenetetrahydrofolate => 2-Dehydropantoate + 5,6,7,8-Tetrahydrofolate  (cytosol)
   Genes: HMPREF1006_RS13695

3. 2 dehydropantoate 2 reductase, EC 1.1.1.169
   2-Dehydropantoate + H+ + NADPH <=> NADP+ + (R)-Pantoate  (cytosol)
   Genes: HMPREF1006_RS01485 or HMPREF1006_RS13980

4. pantothenate synthase, EC 6.3.2.1
   beta-alanine + ATP + (R)-Pantoate => AMP + H+ + (R)-Pantothenate + Diphosphate  (cytosol)
   Genes: HMPREF1006_RS13690

5. Pantothenate Kinase, EC 2.7.1.33
   ATP + (R)-Pantothenate => D-4-Phosphopantothenate + ADP + H+  (cytosol)
   Genes: HMPREF1006_RS08915

6. Phosphopantothenate-Cysteine Ligase, EC 6.3.2.-, 6.3.2.5
   D-4-Phosphopantothenate + ATP + L-cysteine => N-((R)-4-Phosphopantothenoyl)-L-cysteine + AMP + H+ + Diphosphate  (cytosol)
   Genes: HMPREF1006_RS12550

7. Phosphopantothenoylcysteine Decarboxylase, EC 4.1.1.36
   N-((R)-4-Phosphopantothenoyl)-L-cysteine + H+ => CO2 + Pantetheine 4-phosphate  (cytosol)
   Genes: HMPREF1006_RS12550 and HMPREF1006_RS12550

8. Phosphopantetheine Adenylyltransferase (Ec 2.7.7.3)
   ATP + H+ + Pantetheine 4-phosphate => Dephospho-CoA + Diphosphate  (cytosol)
   Genes: HMPREF1006_RS08750

9. Dephospho Coenzyme A Kinase, EC 2.7.1.24
   ATP + Dephospho-CoA => ADP + CoA + H+  (cytosol)
   Genes: HMPREF1006_RS12805

10. (R)-4-Phosphopantothenate:L-Cysteine Ligase Ec:6.3.2.5
   D-4-Phosphopantothenate + CTP + L-cysteine => N-((R)-4-Phosphopantothenoyl)-L-cysteine + CMP + H+ + Diphosphate  (cytosol)
   Genes: HMPREF1006_RS12550

Genes: HMPREF1006_RS10390, HMPREF1006_RS12805, HMPREF1006_RS01485, HMPREF1006_RS13980, HMPREF1006_RS13695, HMPREF1006_RS13690, HMPREF1006_RS08915, HMPREF1006_RS12550, HMPREF1006_RS08750